Pathway: Fatty acid biosynthesis - Cavenderia fasciculata (cellular slime mold)
KEGG pathway dfa00061
Organism: Cavenderia fasciculata (cellular slime mold) (Eukaryotes > Protists > Amoebozoa > Dictyostelia)
The steps and any description are KEGG's general ones. This genome's genes are matched to them by orthology.
Class: Metabolism > Lipid metabolism

Reactions:
- Acetyl-[acyl-carrier protein] + Malonyl-[acyl-carrier protein] => Acetoacetyl-[acp]. Acetyl-[acyl-carrier protein] + Malonyl-[acyl-carrier protein] <=> Acetoacetyl-[acp] + CO2 + Acyl-carrier protein (R04355, EC 2.3.1.179). Catalysed by 3-oxoacyl-[acyl-carrier-protein] synthase II: DFA_11318.
- But-2-enoyl-[acyl-carrier protein] <=> Butyryl-[acp]. Butyryl-[acp] + NADP+ <=> But-2-enoyl-[acyl-carrier protein] + NADPH + H+ (R04430, EC 1.3.1.-). Catalysed by mitochondrial enoyl-[acyl-carrier protein] reductase / trans-2-enoyl-CoA reductase: mecr (DFA_03242).
- Butyryl-[acp] + Malonyl-[acyl-carrier protein] => 3-Oxohexanoyl-[acp]. Butyryl-[acp] + Malonyl-[acyl-carrier protein] <=> 3-Oxohexanoyl-[acp] + CO2 + Acyl-carrier protein (R04952, EC 2.3.1.179). Catalysed by 3-oxoacyl-[acyl-carrier-protein] synthase II: DFA_11318.
- trans-Hex-2-enoyl-[acp] <=> Hexanoyl-[acp]. Hexanoyl-[acp] + NADP+ <=> trans-Hex-2-enoyl-[acp] + NADPH + H+ (R04956, EC 1.3.1.-). Catalysed by mitochondrial enoyl-[acyl-carrier protein] reductase / trans-2-enoyl-CoA reductase: mecr.
- Hexanoyl-[acp] + Malonyl-[acyl-carrier protein] => 3-Oxooctanoyl-[acp]. Hexanoyl-[acp] + Malonyl-[acyl-carrier protein] <=> 3-Oxooctanoyl-[acp] + CO2 + Acyl-carrier protein (R04957, EC 2.3.1.179). Catalysed by 3-oxoacyl-[acyl-carrier-protein] synthase II: DFA_11318.
- trans-Oct-2-enoyl-[acp] <=> Octanoyl-[acp]. Octanoyl-[acp] + NADP+ <=> trans-Oct-2-enoyl-[acp] + NADPH + H+ (R04959, EC 1.3.1.-). Catalysed by mitochondrial enoyl-[acyl-carrier protein] reductase / trans-2-enoyl-CoA reductase: mecr.
- Octanoyl-[acp] + Malonyl-[acyl-carrier protein] => 3-Oxodecanoyl-[acp]. Octanoyl-[acp] + Malonyl-[acyl-carrier protein] <=> 3-Oxodecanoyl-[acp] + CO2 + Acyl-carrier protein (R04960, EC 2.3.1.179). Catalysed by 3-oxoacyl-[acyl-carrier-protein] synthase II: DFA_11318.
- trans-Dec-2-enoyl-[acp] <=> Decanoyl-[acp]. Decanoyl-[acp] + NADP+ <=> trans-Dec-2-enoyl-[acp] + NADPH + H+ (R04962, EC 1.3.1.-). Catalysed by mitochondrial enoyl-[acyl-carrier protein] reductase / trans-2-enoyl-CoA reductase: mecr.
- Decanoyl-[acp] + Malonyl-[acyl-carrier protein] => 3-Oxododecanoyl-[acp]. Decanoyl-[acp] + Malonyl-[acyl-carrier protein] <=> 3-Oxododecanoyl-[acp] + CO2 + Acyl-carrier protein (R04963, EC 2.3.1.179). Catalysed by 3-oxoacyl-[acyl-carrier-protein] synthase II: DFA_11318.
- trans-Dodec-2-enoyl-[acp] <=> Dodecanoyl-[acyl-carrier protein]. Dodecanoyl-[acyl-carrier protein] + NADP+ <=> trans-Dodec-2-enoyl-[acp] + NADPH + H+ (R04725, EC 1.3.1.-). Catalysed by mitochondrial enoyl-[acyl-carrier protein] reductase / trans-2-enoyl-CoA reductase: mecr.
- Dodecanoyl-[acyl-carrier protein] + Malonyl-[acyl-carrier protein] => 3-Oxotetradecanoyl-[acp]. Dodecanoyl-[acyl-carrier protein] + Malonyl-[acyl-carrier protein] <=> 3-Oxotetradecanoyl-[acp] + CO2 + Acyl-carrier protein (R04726, EC 2.3.1.179). Catalysed by 3-oxoacyl-[acyl-carrier-protein] synthase II: DFA_11318.
- trans-Tetradec-2-enoyl-[acp] <=> Tetradecanoyl-[acp]. Tetradecanoyl-[acp] + NADP+ <=> trans-Tetradec-2-enoyl-[acp] + NADPH + H+ (R04967, EC 1.3.1.-). Catalysed by mitochondrial enoyl-[acyl-carrier protein] reductase / trans-2-enoyl-CoA reductase: mecr.
- Tetradecanoyl-[acp] + Malonyl-[acyl-carrier protein] => 3-Oxohexadecanoyl-[acp]. Tetradecanoyl-[acp] + Malonyl-[acyl-carrier protein] <=> 3-Oxohexadecanoyl-[acp] + CO2 + Acyl-carrier protein (R04968, EC 2.3.1.179). Catalysed by 3-oxoacyl-[acyl-carrier-protein] synthase II: DFA_11318.
- trans-Hexadec-2-enoyl-[acp] <=> Hexadecanoyl-[acp]. Hexadecanoyl-[acp] + NADP+ <=> trans-Hexadec-2-enoyl-[acp] + NADPH + H+ (R04970, EC 1.3.1.-). Catalysed by mitochondrial enoyl-[acyl-carrier protein] reductase / trans-2-enoyl-CoA reductase: mecr.
- Acetyl-CoA <=> Malonyl-CoA. ATP + Acetyl-CoA + HCO3- <=> ADP + Orthophosphate + Malonyl-CoA (R00742, EC 6.4.1.2). Catalysed by acetyl-CoA carboxylase / biotin carboxylase 1: accA (DFA_03591).
- Hexadecanoic acid => Palmitoyl-CoA. ATP + Hexadecanoic acid + CoA <=> AMP + Palmitoyl-CoA + Diphosphate (R01280, EC 6.2.1.3). Catalysed by long-chain-fatty-acid---CoA ligase: fcsB (DFA_00995), fcsA (DFA_07214); long-chain-fatty-acid---CoA ligase: DFA_01307.
- Acyl-[acyl-carrier protein] + Malonyl-[acyl-carrier protein] => 3-Oxoacyl-[acyl-carrier protein]. Acyl-[acyl-carrier protein] + Malonyl-[acyl-carrier protein] <=> 3-Oxoacyl-[acyl-carrier protein] + CO2 + Acyl-carrier protein (R02768, EC 2.3.1.179). Catalysed by 3-oxoacyl-[acyl-carrier-protein] synthase II: DFA_11318.
- trans-2,3-Dehydroacyl-[acyl-carrier protein] <=> Acyl-[acyl-carrier protein]. Acyl-[acyl-carrier protein] + NADP+ <=> trans-2,3-Dehydroacyl-[acyl-carrier protein] + NADPH + H+ (R01404, EC 1.3.1.-). Catalysed by mitochondrial enoyl-[acyl-carrier protein] reductase / trans-2-enoyl-CoA reductase: mecr.
- Hexadecanoyl-[acp] + Malonyl-[acyl-carrier protein] => 3-Oxostearoyl-[acp]. Hexadecanoyl-[acp] + Malonyl-[acyl-carrier protein] <=> 3-Oxostearoyl-[acp] + Acyl-carrier protein + CO2 (R07762, EC 2.3.1.179). Catalysed by 3-oxoacyl-[acyl-carrier-protein] synthase II: DFA_11318.
- Long-chain fatty acid => Long-chain acyl-CoA. ATP + Long-chain fatty acid + CoA <=> AMP + Diphosphate + Long-chain acyl-CoA (R00390, EC 6.2.1.3). Catalysed by long-chain-fatty-acid---CoA ligase: fcsB, fcsA; long-chain-fatty-acid---CoA ligase: DFA_01307.
- Malonate => Malonyl-CoA. ATP + Malonate + CoA <=> AMP + Diphosphate + Malonyl-CoA (R12300, EC 6.2.1.76, 6.2.1.-). Catalysed by malonyl-CoA/methylmalonyl-CoA synthetase: DFA_09639.

Other genes on the map:
- ndufab1 (DFA_10864): acyl carrier protein [K03955]

Modules complete in this genome:
- beta-Oxidation, acyl-CoA synthesis (M00086)
